NAD metabolism in Bacillus massilioanorexius AP8
Subsystem of AGORA2 Bacillus massilioanorexius AP8, a genome-scale metabolic model of Bacillus massilioanorexius AP8, version 2.01. It holds 15 reactions and 20 genes.

- L-aspartate + Water + O2 -> Hydrogen peroxide + Ammonium + Oxaloacetate in the cytosol. L-aspartate oxidase (EC 1.4.3.16), encoded by BN349_RS12925. MetaNetX MNXR81763.
- L-aspartate + Fumarate -> proton + Iminoaspartate + Succinate in the cytosol. L-aspartate oxidase (EC 1.4.3.16), no gene assigned.
- Dihydroxyacetone phosphate + Iminoaspartate -> 2 Water + hydrogenphosphate + quinolinate(2-) in the cytosol. quinolinate synthase (EC 4.1.99.-), encoded by BN349_RS12915. MetaNetX MNXR84092.
- 2 proton + 5-Phospho-alpha-D-ribose 1-diphosphate + quinolinate(2-) -> Carbon dioxide + Nicotinate D-ribonucleotide + Diphosphate in the cytosol. Nicotinate-Nucleotide Diphosphorylase (Carboxylating) (EC 2.4.2.19), encoded by BN349_RS12920. Rhea 12736; KEGG R03348; MetaNetX MNXR101980.
- ATP + proton + Nicotinate D-ribonucleotide -> Deamino-NAD+ + Diphosphate in the cytosol. Nicotinate-Nucleotide Adenylyltransferase (EC 2.7.7.1, 2.7.7.18), encoded by BN349_RS03780 or BN349_RS12540. Rhea 22863; KEGG R03005; MetaNetX MNXR101978.
- ATP + Deamino-NAD+ + Ammonium -> AMP + proton + Nicotinamide adenine dinucleotide + Diphosphate in the cytosol. NAD synthase (nh3) (EC 6.3.1.5, 6.3.5.1), encoded by BN349_RS06215. Rhea 21191; KEGG R00189; MetaNetX MNXR101897.
- 5,6-Dimethylbenzimidazole + Nicotinate D-ribonucleotide -> N1-(5-Phospho-alpha-D-ribosyl)-5,6-dimethylbenzimidazole + proton + Nicotinate in the cytosol. Nicotinate-nucleotide dimethylbenzimidazole phosphoribosyltransferase (EC 2.4.2.21), encoded by BN349_RS09095. MetaNetX MNXR3837.
- proton + Nicotinate + 5-Phospho-alpha-D-ribose 1-diphosphate -> Nicotinate D-ribonucleotide + Diphosphate in the cytosol. NAPRTase (EC 2.4.2.11), encoded by BN349_RS18880 or BN349_RS07035. MetaNetX MNXR101910.
- Water + Nicotinate D-ribonucleotide -> Nicotinate D-ribonucleoside + hydrogenphosphate in the cytosol. Nicotinate D-Ribonucleotide Phosphohydrolase (EC 3.1.3.-, 3.1.3.5), encoded by BN349_RS24950 or BN349_RS14925 or BN349_RS23140 or BN349_RS25005. Rhea 30938; KEGG R03346; MetaNetX MNXR102027.
- proton + Nicotinate + alpha-D-Ribose 1-phosphate <-> Nicotinate D-ribonucleoside + hydrogenphosphate in the cytosol. nucleotide phosphatase (EC 2.4.2.1), encoded by BN349_RS05645 or BN349_RS21885 or BN349_RS09740 or BN349_RS20460 or BN349_RS08410. MetaNetX MNXR3856.
- L-aspartate + O2 -> Hydrogen peroxide + proton + Iminoaspartate in the cytosol. L-aspartate oxidase (EC 1.4.3.16), encoded by BN349_RS12925. MetaNetX MNXR81767.
- ATP + Nicotinamide adenine dinucleotide -> ADP + proton + Nicotinamide adenine dinucleotide phosphate in the cytosol. NAD Kinase (EC 2.7.1.23), encoded by BN349_RS01595. Rhea 18632; KEGG R00104; MetaNetX MNXR101882.
- dTTP + Nicotinamide adenine dinucleotide -> dTDP + proton + Nicotinamide adenine dinucleotide phosphate in the cytosol. NAD kinase (dTTP) (EC 2.7.1.23), encoded by BN349_RS01595. MetaNetX MNXR94325.
- hydrogenphosphate + N-Ribosylnicotinamide <-> proton + Nicotinamide + alpha-D-Ribose 1-phosphate in the cytosol. Purine-Nucleoside Phosphorylase (EC 2.4.2.-, 2.4.2.1), encoded by BN349_RS20460 or BN349_RS08410 or BN349_RS05645 or BN349_RS09740 or BN349_RS21885. KEGG R02294; MetaNetX MNXR103048.
- Water + Nicotinamide -> Nicotinate + Ammonium in the cytosol. nicotinamidase (EC 3.5.1.19), encoded by BN349_RS13225. MetaNetX MNXR83458.